4-aminobutanoate degradation in Alternaria arborescens

Class: Amino-acid degradation. Proteins placed by automatic annotation (unreviewed entries).

Member: succinate-semialdehyde dehydrogenase (NAD(+)) (EC 1.2.1.24); succinate-semialdehyde dehydrogenase [NAD(P)(+)] (EC 1.2.1.16); succinate-semialdehyde dehydrogenase (NADP(+)) (EC 1.2.1.79). Genes: AA0113_g7661 (A0A4Q4RNN1)
  succinate semialdehyde + NAD(+) + H2O = succinate + NADH + 2 H(+) [RHEA:13217]
  succinate semialdehyde + NADP(+) + H2O = succinate + NADPH + 2 H(+) [RHEA:13213]
